Organism: Ceratophyllum demersum
Source: MapMan bin assignment (PLAZA 5.0)

Genes assigned to this bin (1):
- CDE05G1508

MapMan bin: RNA processing > organelle machinery > post-transcriptional gene expression regulation > plastidial RNA processing factor (SVR7)
Identifier: 16.11.5.9
Parent bin: RNA processing > organelle machinery > post-transcriptional gene expression regulation
